Pathway: Tryptophan metabolism - Ornithinimicrobium cryptoxanthini
KEGG pathway ocp00380
Organism: Ornithinimicrobium cryptoxanthini (Prokaryotes > Bacteria > Actinomycetota > Ornithinimicrobium)
Genes are placed on KEGG's reference pathway by orthology. The organism may not use every step.
Class: Metabolism > Amino acid metabolism

## Reactions
- L-Tryptophan => L-Formylkynurenine. L-Tryptophan + Oxygen <=> L-Formylkynurenine (R00678, EC 1.13.11.11). Catalysed by tryptophan 2,3-dioxygenase: kynA (NF557_11730).
- 3-Hydroxy-L-kynurenine => 3-Hydroxyanthranilate. 3-Hydroxy-L-kynurenine + H2O <=> 3-Hydroxyanthranilate + L-Alanine (R02668, EC 3.7.1.3). Catalysed by kynureninase: NF557_11725.
- 2-Aminomuconate semialdehyde => 2-Aminomuconate. 2-Aminomuconate semialdehyde + NAD+ + H2O <=> 2-Aminomuconate + H+ + NADH (R03889, EC 1.2.1.32). Catalysed by aminomuconate-semialdehyde/2-hydroxymuconate-6-semialdehyde dehydrogenase: NF557_14850, NF557_15610.
- 3-Hydroxyanthranilate => Cinnavalininate. 2 3-Hydroxyanthranilate + 4 Oxygen <=> Cinnavalininate + 2 Superoxide + 2 Hydrogen peroxide + 2 H+ (R02670, EC 1.11.1.6). Catalysed by catalase: NF557_13350, NF557_15235.
- Indole-3-acetaldehyde => Indole-3-acetate. Indole-3-acetaldehyde + NAD+ + H2O <=> Indole-3-acetate + NADH + H+ (R02678, EC 1.2.1.3). Catalysed by aldehyde dehydrogenase (NAD+): NF557_04710, NF557_14000, NF557_14035.
- (Indol-3-yl)acetamide => Indole-3-acetate. (Indol-3-yl)acetamide + H2O <=> Indole-3-acetate + Ammonia (R03096, EC 3.5.1.4). Catalysed by amidase: NF557_17130.
- L-Formylkynurenine => Formylanthranilate. L-Formylkynurenine + H2O <=> Formylanthranilate + L-Alanine (R03936, EC 3.7.1.3). Catalysed by kynureninase: NF557_11725.
- L-Kynurenine => Anthranilate. L-Kynurenine + H2O <=> Anthranilate + L-Alanine (R00987, EC 3.7.1.3). Catalysed by kynureninase: NF557_11725.
- 2-Oxoadipate => Glutaryl-CoA. 2-Oxoadipate + CoA + NAD+ <=> Glutaryl-CoA + CO2 + NADH + H+ (R01933, EC 1.2.1.-). Catalysed by dihydrolipoyl dehydrogenase: lpdA (NF557_06325), lpdA (NF557_15245).
- Glutaryl-CoA => Crotonoyl-CoA. Glutaryl-CoA + Electron-transferring flavoprotein <=> Crotonoyl-CoA + Reduced electron-transferring flavoprotein + CO2 (R02488, EC 1.3.8.6). Catalysed by glutaryl-CoA dehydrogenase: NF557_13200, NF557_13575.
- Crotonoyl-CoA => (S)-3-Hydroxybutanoyl-CoA. (S)-3-Hydroxybutanoyl-CoA <=> Crotonoyl-CoA + H2O (R03026, EC 4.2.1.17). Catalysed by enoyl-CoA hydratase: NF557_13450.
- Acetoacetyl-CoA => Acetyl-CoA. 2 Acetyl-CoA <=> CoA + Acetoacetyl-CoA (R00238, EC 2.3.1.9). Catalysed by acetyl-CoA C-acetyltransferase: NF557_03365, NF557_05685, NF557_13530, NF557_14300.
- 5-Hydroxyindoleacetaldehyde => 5-Hydroxyindoleacetate. 5-Hydroxyindoleacetaldehyde + NAD+ + H2O <=> 5-Hydroxyindoleacetate + H+ + NADH (R04903, EC 1.2.1.3). Catalysed by aldehyde dehydrogenase (NAD+): NF557_04710, NF557_14000, NF557_14035.
